UMP biosynthesis via salvage pathway in Candidatus Pseudoramibacter fermentans

Class: Pyrimidine metabolism. Proteins placed by automatic annotation (unreviewed entries).

Sub-pathway: UMP from uracil
Step 1 of 1: uracil phosphoribosyltransferase (EC 2.4.2.9). Genes: FRC53_02585 (A0A6L5GR53)
  UMP + diphosphate = 5-phospho-alpha-D-ribose 1-diphosphate + uracil [RHEA:13017]
